Lipid IV(A) biosynthesis in Flagellimonas hymeniacidonis

Class: Glycolipid biosynthesis. Proteins placed by automatic annotation (unreviewed entries).

Sub-pathway: lipid IV(A) from (3R)-3-hydroxytetradecanoyl-[acyl-carrier-protein] and UDP-N-acetyl-alpha-D-glucosamine
Step 2 of 6: UDP-3-O-acyl-N-acetylglucosamine deacetylase (EC 3.5.1.108); 3-hydroxyacyl-[acyl-carrier-protein] dehydratase (EC 4.2.1.59). Genes: lpxC (FVB32_14585, A0A5C8V348)
  a UDP-3-O-[(3R)-3-hydroxyacyl]-N-acetyl-alpha-D-glucosamine + H2O = a UDP-3-O-[(3R)-3-hydroxyacyl]-alpha-D-glucosamine + acetate [RHEA:67816]
  a (3R)-hydroxyacyl-[ACP] = a (2E)-enoyl-[ACP] + H2O [RHEA:13097]
Step 6 of 6: tetraacyldisaccharide 4'-kinase (EC 2.7.1.130). Genes: lpxK (FVB32_00465, A0A5C8V4Z9)
  a lipid A disaccharide + ATP = a lipid IVA + ADP + H(+) [RHEA:67840]
